Organism: Pseudomonas kribbensis. Proteins placed by automatic annotation (unreviewed entries).

Sub-pathway: lipid IV(A) from (3R)-3-hydroxytetradecanoyl-[acyl-carrier-protein] and UDP-N-acetyl-alpha-D-glucosamine
Step 1 of 6: acyl-[acyl-carrier-protein]--UDP-N-acetylglucosamine O-acyltransferase (EC 2.3.1.129). Genes: lpxA (DLD99_06325, A0A345RLD3)
  a (3R)-hydroxyacyl-[ACP] + UDP-N-acetyl-alpha-D-glucosamine = a UDP-3-O-[(3R)-3-hydroxyacyl]-N-acetyl-alpha-D-glucosamine + holo-[ACP] [RHEA:67812]
Step 2 of 6: UDP-3-O-acyl-N-acetylglucosamine deacetylase (EC 3.5.1.108). Genes: lpxC (DLD99_23690, A0A345RVN9)
  a UDP-3-O-[(3R)-3-hydroxyacyl]-N-acetyl-alpha-D-glucosamine + H2O = a UDP-3-O-[(3R)-3-hydroxyacyl]-alpha-D-glucosamine + acetate [RHEA:67816]
Step 4 of 6: UDP-2,3-diacylglucosamine diphosphatase (EC 3.6.1.54). Genes: lpxH (DLD99_18190, A0A345RSQ8)
  UDP-2-N,3-O-bis[(3R)-3-hydroxytetradecanoyl]-alpha-D-glucosamine + H2O = 2-N,3-O-bis[(3R)-3-hydroxytetradecanoyl]-alpha-D-glucosaminyl 1-phosphate + UMP + 2 H(+) [RHEA:25213]
Step 6 of 6: tetraacyldisaccharide 4'-kinase (EC 2.7.1.130). Genes: lpxK (DLD99_20900, A0A345RU71)
  a lipid A disaccharide + ATP = a lipid IVA + ADP + H(+) [RHEA:67840]

Pathway: lipid IV(A) biosynthesis (glycolipid biosynthesis) in Pseudomonas kribbensis.
